MapMan bin: Protein biosynthesis > translation initiation > mRNA loading
Species: Triticum turgidum
Database: MapMan bin assignment (PLAZA 5.0)
Identifier: 17.4.2
Parent bin: Protein biosynthesis > translation initiation
Child terms with annotated genes: Protein biosynthesis > translation initiation > mRNA loading > mRNA unwinding factor (eIF4A) (2); Protein biosynthesis > translation initiation > mRNA loading > mRNA unwinding factor (eIF4B) (2); Protein biosynthesis > translation initiation > mRNA loading > eIF4F mRNA unwinding complex (6); Protein biosynthesis > translation initiation > mRNA loading > eIF-iso4F unwinding complex (4); Protein biosynthesis > translation initiation > mRNA loading > mRNA poly-A-tail binding factor (PABP) (9); Protein biosynthesis > translation initiation > mRNA loading > RNA-cap-binding factor (4EHP) (2)

Protein biosynthesis > translation initiation > mRNA loading > mRNA unwinding factor (eIF4A) (2):
TRITD6Bv1G049560, TRITD6Av1G036650

Protein biosynthesis > translation initiation > mRNA loading > mRNA unwinding factor (eIF4B) (2):
TRITD2Av1G205850, TRITD2Bv1G168820

Protein biosynthesis > translation initiation > mRNA loading > eIF4F mRNA unwinding complex (6):
TRITD2Bv1G086750, TRITD2Av1G080050, TRITD2Av1G230620, TRITD2Bv1G192930, TRITD3Bv1G276880, TRITD3Av1G280920

Protein biosynthesis > translation initiation > mRNA loading > eIF-iso4F unwinding complex (4):
TRITD1Av1G091740, TRITD1Bv1G096570, TRITD2Av1G213820, TRITD2Bv1G177190

Protein biosynthesis > translation initiation > mRNA loading > mRNA poly-A-tail binding factor (PABP) (9):
TRITD2Av1G215890, TRITD2Bv1G180060, TRITD3Bv1G025230, TRITD3Bv1G221530, TRITD4Av1G046070, TRITD5Av1G120860, TRITD5Bv1G099830, TRITD7Av1G133200, TRITD7Bv1G091990

Protein biosynthesis > translation initiation > mRNA loading > RNA-cap-binding factor (4EHP) (2):
TRITD4Av1G039030, TRITD4Bv1G131540
